Pathway: Sphingolipid metabolism - Shewanella putrefaciens CN-32
KEGG pathway spc00600
Organism: Shewanella putrefaciens CN-32 (Prokaryotes > Bacteria > other Gammaproteobacteria > Shewanella)
Projected from a reference pathway through KEGG orthologs, so not all of it need apply to this organism.
Class: Metabolism > Lipid metabolism

## Reactions
- Gangliotriaosylceramide-II3 sulfate => Lactosylceramide sulfate. Gangliotriaosylceramide-II3 sulfate + H2O <=> Lactosylceramide sulfate + N-Acetyl-D-galactosamine (R12963, EC 3.2.1.52). Catalysed by hexosaminidase: Sputcn32_1075.
- Globoside => alpha-D-Galactosyl-(1->4)-beta-D-galactosyl-(1->4)-beta-D-glucosyl-(1<->1)-ceramide. alpha-D-Galactosyl-(1->4)-beta-D-galactosyl-(1->4)-beta-D-glucosyl-(1<->1)-ceramide + N-Acetyl-D-galactosamine <=> Globoside + H2O (R04184, EC 3.2.1.52). Catalysed by hexosaminidase: Sputcn32_1075.
- N-Acetyl-D-galactosaminyl-(N-acetylneuraminyl)-D-galactosyl-D-glucosylceramide => GM3. N-Acetyl-D-galactosaminyl-(N-acetylneuraminyl)-D-galactosyl-D-glucosylceramide + H2O <=> GM3 + N-Acetyl-D-galactosamine (R04586, EC 3.2.1.52). Catalysed by hexosaminidase: Sputcn32_1075.
- GA2 => Lactosylceramide. GA2 + H2O <=> Lactosylceramide + N-Acetyl-D-galactosamine (R03492, EC 3.2.1.52). Catalysed by hexosaminidase: Sputcn32_1075.
